Lysine biosynthesis - Rhizobium phaseoli
KEGG pathway rpha00300
Organism: Rhizobium phaseoli (Prokaryotes > Bacteria > Alphaproteobacteria > Rhizobium)
Genes are placed on KEGG's reference pathway by orthology. The organism may not use every step.
Class: Metabolism > Amino acid metabolism

## Lysine biosynthesis, succinyl-DAP pathway, aspartate => lysine (module M00016, complete in this genome)
(1) L-Aspartate => 4-Phospho-L-aspartate. ATP + L-Aspartate <=> ADP + 4-Phospho-L-aspartate (R00480, EC 2.7.2.4). Catalysed by aspartate kinase: lysC (AMC79_CH03959).
(2) 4-Phospho-L-aspartate => L-Aspartate 4-semialdehyde. L-Aspartate 4-semialdehyde + Orthophosphate + NADP+ <=> 4-Phospho-L-aspartate + NADPH + H+ (R02291, EC 1.2.1.11). Catalysed by aspartate-semialdehyde dehydrogenase: asd (AMC79_CH04322).
(3) L-Aspartate 4-semialdehyde => (2S,4S)-4-Hydroxy-2,3,4,5-tetrahydrodipicolinate. L-Aspartate 4-semialdehyde + Pyruvate <=> (2S,4S)-4-Hydroxy-2,3,4,5-tetrahydrodipicolinate + H2O (R10147, EC 4.3.3.7). Catalysed by 4-hydroxy-tetrahydrodipicolinate synthase: dapA-1 (AMC79_CH01407), AMC79_CH00644, AMC79_PD00461, dapA-2 (AMC79_CH02948), AMC79_PD00605, AMC79_CH04090, AMC79_PD00139, AMC79_PD00344.
(4) (2S,4S)-4-Hydroxy-2,3,4,5-tetrahydrodipicolinate => 2,3,4,5-Tetrahydrodipicolinate. 2,3,4,5-Tetrahydrodipicolinate + NAD+ + H2O <=> (2S,4S)-4-Hydroxy-2,3,4,5-tetrahydrodipicolinate + NADH + H+ (R04198, EC 1.17.1.8). Catalysed by 4-hydroxy-tetrahydrodipicolinate reductase: dapB-1 (AMC79_CH00219), dapB-2 (AMC79_CH02735). Alternatively: 2,3,4,5-Tetrahydrodipicolinate + NADP+ + H2O <=> (2S,4S)-4-Hydroxy-2,3,4,5-tetrahydrodipicolinate + NADPH + H+ (R04199, EC 1.17.1.8). Catalysed by 4-hydroxy-tetrahydrodipicolinate reductase: dapB-1, dapB-2.
(5) 2,3,4,5-Tetrahydrodipicolinate => N-Succinyl-2-L-amino-6-oxoheptanedioate. Succinyl-CoA + 2,3,4,5-Tetrahydrodipicolinate + H2O <=> CoA + N-Succinyl-2-L-amino-6-oxoheptanedioate (R04365, EC 2.3.1.117). Catalysed by 2,3,4,5-tetrahydropyridine-2,6-dicarboxylate N-succinyltransferase: dapD (AMC79_CH00462).
(6) N-Succinyl-2-L-amino-6-oxoheptanedioate <=> N-Succinyl-LL-2,6-diaminoheptanedioate. N-Succinyl-LL-2,6-diaminoheptanedioate + 2-Oxoglutarate <=> N-Succinyl-2-L-amino-6-oxoheptanedioate + L-Glutamate (R04475, EC 2.6.1.17). Catalysed by acetylornithine/N-succinyldiaminopimelate aminotransferase: argD (AMC79_CH00556).
(7) N-Succinyl-LL-2,6-diaminoheptanedioate => LL-2,6-Diaminoheptanedioate. N-Succinyl-LL-2,6-diaminoheptanedioate + H2O <=> Succinate + LL-2,6-Diaminoheptanedioate (R02734, EC 3.5.1.18). Catalysed by succinyl-diaminopimelate desuccinylase: dapE (AMC79_CH00461).
(8) LL-2,6-Diaminoheptanedioate <=> meso-2,6-Diaminoheptanedioate (R02735, EC 5.1.1.7). Catalysed by diaminopimelate epimerase: dapF (AMC79_CH04172).
(9) meso-2,6-Diaminoheptanedioate => L-Lysine. meso-2,6-Diaminoheptanedioate <=> L-Lysine + CO2 (R00451, EC 4.1.1.20). Catalysed by diaminopimelate decarboxylase: lysA (AMC79_CH04002).

## Further reactions
* meso-2,6-Diaminoheptanedioate => UDP-N-acetylmuramoyl-L-alanyl-gamma-D-glutamyl-meso-2,6-diaminopimelate. ATP + UDP-N-acetylmuramoyl-L-alanyl-D-glutamate + meso-2,6-Diaminoheptanedioate <=> ADP + Orthophosphate + UDP-N-acetylmuramoyl-L-alanyl-gamma-D-glutamyl-meso-2,6-diaminopimelate (R02788, EC 6.3.2.13). Catalysed by UDP-N-acetylmuramoyl-L-alanyl-D-glutamate--2,6-diaminopimelate ligase: murE (AMC79_CH03015).
* UDP-N-acetylmuramoyl-L-alanyl-gamma-D-glutamyl-meso-2,6-diaminopimelate => UDP-N-acetylmuramoyl-L-alanyl-D-glutamyl-6-carboxy-L-lysyl-D-alanyl-D-alanine. ATP + UDP-N-acetylmuramoyl-L-alanyl-gamma-D-glutamyl-meso-2,6-diaminopimelate + D-Alanyl-D-alanine <=> ADP + Orthophosphate + UDP-N-acetylmuramoyl-L-alanyl-D-glutamyl-6-carboxy-L-lysyl-D-alanyl-D-alanine (R04617, EC 6.3.2.10). Catalysed by UDP-N-acetylmuramoyl-tripeptide--D-alanyl-D-alanine ligase: murF (AMC79_CH03014).
* L-Homoserine <=> L-Aspartate 4-semialdehyde. L-Homoserine + NAD+ <=> L-Aspartate 4-semialdehyde + NADH + H+ (R01773, EC 1.1.1.3). Catalysed by homoserine dehydrogenase: hom-1 (AMC79_CH02007), hom-2 (AMC79_PD00756).
* L-Homoserine <=> L-Aspartate 4-semialdehyde. L-Homoserine + NADP+ <=> L-Aspartate 4-semialdehyde + NADPH + H+ (R01775, EC 1.1.1.3). Catalysed by homoserine dehydrogenase: hom-1, hom-2.

## Modules complete in this genome
* Lysine biosynthesis, succinyl-DAP pathway, aspartate => lysine (M00016)
